Thiamine metabolism - Flavobacterium oryzagri
KEGG pathway flk00730
Organism: Flavobacterium oryzagri (Prokaryotes > Bacteria > Bacteroidota > Flavobacterium)
Projected from a reference pathway through KEGG orthologs, so not all of it need apply to this organism.
Only part of this genome's gene assignments is listed here.
Class: Metabolism > Metabolism of cofactors and vitamins

## Reactions
* Thiamin monophosphate => Thiamin diphosphate. ATP + Thiamin monophosphate <=> ADP + Thiamin diphosphate (R00617, EC 2.7.4.16). Catalysed by thiamine-monophosphate kinase: thiL (SCB73_05805).
